# Pentose and glucuronate interconversions - Cellulosimicrobium sp. TH-20
KEGG pathway cet00040
Organism: Cellulosimicrobium sp. TH-20 (Prokaryotes > Bacteria > Actinomycetota > Cellulosimicrobium)
The steps and any description are KEGG's general ones. This genome's genes are matched to them by orthology.
Class: Metabolism > Carbohydrate metabolism

## Reactions
  UDP-glucose <=> UDP-glucuronate. UDP-glucose + H2O + 2 NAD+ <=> UDP-glucuronate + 2 NADH + 2 H+ (R00286, EC 1.1.1.22). Catalysed by UDPglucose 6-dehydrogenase: B8281_07605, B8281_11885.
  Xylitol <=> D-Xylulose. Xylitol + NAD+ <=> D-Xylulose + NADH + H+ (R01896, EC 1.1.1.14). Catalysed by L-iditol 2-dehydrogenase: B8281_05580.
  D-Xylulose <=> D-Xylulose 5-phosphate. ATP + D-Xylulose <=> ADP + D-Xylulose 5-phosphate (R01639, EC 2.7.1.17). Catalysed by xylulokinase: B8281_05820, B8281_18850.
  D-Glucose 1-phosphate => UDP-glucose. UTP + D-Glucose 1-phosphate <=> Diphosphate + UDP-glucose (R00289, EC 2.7.7.9). Catalysed by UTP--glucose-1-phosphate uridylyltransferase: B8281_13010.
  D-Xylose <=> D-Xylulose (R01432, EC 5.3.1.5). Catalysed by xylose isomerase: B8281_18855.
  Xylitol => D-Xylose. Xylitol + Oxygen <=> D-Xylose + Hydrogen peroxide (R07152, EC 1.1.3.41). Catalysed by alditol oxidase: B8281_05070.
  D-Ribulose 5-phosphate <=> D-Xylulose 5-phosphate (R01529, EC 5.1.3.1). Catalysed by ribulose-phosphate 3-epimerase: B8281_13300.
  L-Arabinose <=> L-Ribulose (R01761, EC 5.3.1.4). Catalysed by L-arabinose isomerase: B8281_18330.
  L-Ribulose 5-phosphate <=> D-Xylulose 5-phosphate (R05850, EC 5.1.3.4). Catalysed by L-ribulose-5-phosphate 4-epimerase: B8281_18335.
